Peptidoglycan recycling in Phreatobacter cathodiphilus

Class: Cell wall biogenesis. Proteins placed by automatic annotation (unreviewed entries).

Member: anhydro-N-acetylmuramic acid kinase (EC 2.7.1.170). Genes: anmK (C6569_04650, A0A2S0N8B0)
  1,6-anhydro-N-acetyl-beta-muramate + ATP + H2O = N-acetyl-D-muramate 6-phosphate + ADP + H(+) [RHEA:24952]
